Murein Biosynthesis in Streptomyces aidingensis CGMCC 4 5739
Subsystem of EMBL GEMs Streptomyces aidingensis CGMCC 4 5739, a genome-scale metabolic model of Streptomyces aidingensis CGMCC 4 5739. It holds 10 reactions and 4 genes.
The model file names no subsystems; reactions are grouped by the subsystem or pathway that their identifiers have in BiGG, VMH, KEGG or MetaCyc, so a group may be only a fragment of its pathway.

1. Murein D,D-carboxypeptidase (murein5p3p) (periplasm) (MDDCP5pp), EC 3.4.16.4
   H2O + Two linked disacharide pentapeptide and tripeptide murein units (uncrosslinked, middle of chain) → D-Alanine + Two linked disacharide tetrapeptide and tripeptide murein units (uncrosslinked, middle of chain)  (periplasm)
   Genes: WP_093837592.1

2. Murein polymerizing transglycosylase (MPTG)
   2 Undecaprenyl-diphospho-N-acetylmuramoyl-(N-acetylglucosamine)-L-ala-D-glu-meso-2,6-diaminopimeloyl-D-ala-D-ala [cytosol] → 2 H+ [cytosol] + 2 Undecaprenyl diphosphate [cytosol] + Two linked disacharide pentapeptide murein units (uncrosslinked, middle of chain) [periplasm]
   Genes: WP_093838428.1 or WP_093838831.1

3. Murein crosslinking transpeptidase 1A:(A2pm->D-ala) (periplasm) (MCTP1App)
   Two linked disacharide pentapeptide murein units (uncrosslinked, middle of chain) → D-Alanine + Two disacharide linked murein units, pentapeptide crosslinked tetrapeptide (A2pm->D-ala) (middle of chain)  (periplasm)
   Genes: WP_093837104.1

4. Murein D,D-carboxypeptidase (murein5px4p) (periplasm) (MDDCP1pp), EC 3.4.16.4
   H2O + Two disacharide linked murein units, pentapeptide crosslinked tetrapeptide (A2pm->D-ala) (middle of chain) → D-Alanine + Two disacharide linked murein units, tetrapeptide corsslinked tetrapeptide (A2pm->D-ala) (middle of chain)  (periplasm)
   Genes: WP_093837592.1

5. Murein crosslinking transpeptidase 1B:(A2pm->A2pm) (periplasm) (MCTP1Bpp)
   Two linked disacharide pentapeptide murein units (uncrosslinked, middle of chain) → D-Alanyl-D-alanine + Two disacharide linked murein units, pentapeptide corsslinked tripeptide (A2pm->A2pm) (middle of chain)  (periplasm)
   Genes: WP_093837104.1

6. Murein D,D-carboxypeptidase (murein5p5p) (periplasm) (MDDCP3pp), EC 3.4.16.4
   H2O + Two linked disacharide pentapeptide murein units (uncrosslinked, middle of chain) → D-Alanine + Two linked disacharide pentapeptide and tetrapeptide murein units (uncrosslinked, middle of chain)  (periplasm)
   Genes: WP_093837592.1

7. Murein D,D-carboxypeptidase (murein5p4p) (periplasm) (MDDCP4pp), EC 3.4.16.4
   H2O + Two linked disacharide pentapeptide and tetrapeptide murein units (uncrosslinked, middle of chain) → D-Alanine + Two linked disacharide tetrapeptide murein units (uncrosslinked, middle of chain)  (periplasm)
   Genes: WP_093837592.1

8. Murein polymerizing transglycosylase 2 (three linked units) (MPTG2)
   Undecaprenyl-diphospho-N-acetylmuramoyl-(N-acetylglucosamine)-L-ala-D-glu-meso-2,6-diaminopimeloyl-D-ala-D-ala [cytosol] + Two linked disacharide pentapeptide murein units (uncrosslinked, middle of chain) [periplasm] → H+ [cytosol] + Undecaprenyl diphosphate [cytosol] + Three linked disacharide pentapeptide murein units (uncrosslinked, middle of chain) [periplasm]

9. Murein crosslinking transpeptidase 1A:(A2pm->D-ala) (periplasm) (MCTP2App)
   Three linked disacharide pentapeptide murein units (uncrosslinked, middle of chain) → 2 D-Alanine + Three disacharide linked murein units (pentapeptide crosslinked tetrapeptide (A2pm->D-ala) tetrapeptide corsslinked tetrapeptide (A2pm->D-ala)) (middle of chain)  (periplasm)
   Genes: WP_093837104.1

10. Murein D,D-carboxypeptidase (murein5px4px4p) (periplasm) (MDDCP2pp), EC 3.4.16.4
   H2O + Three disacharide linked murein units (pentapeptide crosslinked tetrapeptide (A2pm->D-ala) tetrapeptide corsslinked tetrapeptide (A2pm->D-ala)) (middle of chain) → D-Alanine + Three disacharide linked murein units (tetrapeptide crosslinked tetrapeptide (A2pm->D-ala) & tetrapeptide corsslinked tetrapeptide (A2pm->D-ala)) (middle of chain)  (periplasm)
   Genes: WP_093837592.1